Pathway: One carbon pool by folate - Microbacterium horticulturae
KEGG pathway mhot00670
Organism: Microbacterium horticulturae (Prokaryotes > Bacteria > Actinomycetota > Microbacterium)
Genes are placed on KEGG's reference pathway by orthology. The organism may not use every step.
Only part of this genome's gene assignments is listed here.
Class: Metabolism > Metabolism of cofactors and vitamins

Methionine degradation (module M00035, partly present)
1. L-Methionine => S-Adenosyl-L-methionine. Orthophosphate + Diphosphate + S-Adenosyl-L-methionine <=> ATP + L-Methionine + H2O (R00177, EC 2.5.1.6). Catalysed by S-adenosylmethionine synthetase: metK (PU630_08290).
2. S-Adenosyl-L-methionine => S-Adenosyl-L-homocysteine. Reaction R04858.
3. S-Adenosyl-L-homocysteine => L-Homocysteine. S-Adenosyl-L-homocysteine + H2O <=> Adenosine + L-Homocysteine (R00192, EC 3.13.2.1). Catalysed by adenosylhomocysteinase: ahcY (PU630_11585).
4. L-Serine + L-Homocysteine => L-Cystathionine. Reaction R01290.

Further reactions
- 5,10-Methenyltetrahydrofolate => Tetrahydrofolate. 5'-Phosphoribosylglycinamide + 5,10-Methenyltetrahydrofolate + H2O <=> 5'-Phosphoribosyl-N-formylglycinamide + Tetrahydrofolate (R04326, EC 2.1.2.2). Catalysed by phosphoribosylglycinamide formyltransferase 1: purN (PU630_12550).
- 10-Formyltetrahydrofolate => Tetrahydrofolate. 10-Formyltetrahydrofolate + H2O <=> Formate + Tetrahydrofolate (R00944, EC 3.5.1.10). Catalysed by formyltetrahydrofolate deformylase: purU (PU630_14570).
- 10-Formyltetrahydrofolate <=> Tetrahydrofolate. 10-Formyltetrahydrofolate + 5'-Phosphoribosylglycinamide <=> Tetrahydrofolate + 5'-Phosphoribosyl-N-formylglycinamide (R04325, EC 2.1.2.2). Catalysed by phosphoribosylglycinamide formyltransferase 1: purN.

Other genes on the map
- gcvP (PU630_09725): glycine cleavage system P protein (glycine dehydrogenase) [K00281; EC 1.4.4.2]
- gcvPA (PU630_12935): glycine cleavage system P protein (glycine dehydrogenase) subunit 1 [K00282; EC 1.4.4.2]
- lpdA (PU630_06170): dihydrolipoyl dehydrogenase [K00382; EC 1.8.1.4]
- lpdA (PU630_07815): dihydrolipoyl dehydrogenase [K00382; EC 1.8.1.4]
- gcvH (PU630_09730): glycine cleavage system H protein [K02437]
